D-glucarate degradation in Allopusillimonas soli

Class: Carbohydrate acid metabolism. Proteins placed by automatic annotation (unreviewed entries).

Sub-pathway: 2,5-dioxopentanoate from D-glucarate
Step 2 of 2: 5-dehydro-4-deoxyglucarate dehydratase (EC 4.2.1.41). Genes: kdgD (H0A68_13470, A0A853FGH2)
  5-dehydro-4-deoxy-D-glucarate + H(+) = 2,5-dioxopentanoate + CO2 + H2O [RHEA:24608]
